# Caprolactam degradation - Leptospira kmetyi
KEGG pathway lkm00930
Organism: Leptospira kmetyi (Prokaryotes > Bacteria > Spirochaetota > Leptospira)
Genes are placed on KEGG's reference pathway by orthology. The organism may not use every step.
Class: Metabolism > Xenobiotics biodegradation and metabolism

[Reactions]
* epsilon-Caprolactone => 6-Hydroxyhexanoic acid. epsilon-Caprolactone + H2O <=> 6-Hydroxyhexanoic acid (R03751, EC 3.1.1.83). Catalysed by epsilon-lactone hydrolase: EFP84_06965.
* Cyclohexyl isocyanide => N-Cyclohexylformamide. N-Cyclohexylformamide <=> Cyclohexyl isocyanide + H2O (R05771, EC 4.2.1.103). Catalysed by cyclohexyl-isocyanide hydratase: EFP84_07715.
* Cyclohexane => Cyclohexanol. Cyclohexane + Oxygen + NADH + H+ <=> Cyclohexanol + NAD+ + H2O (R06945, EC 1.14.15.3). Catalysed by alkane 1-monooxygenase: EFP84_16680.
